MapMan bin: Cytoskeleton organisation > microfilament network > actin organisation > regulator protein (SCAB)
Species: Spirodela polyrhiza
Database: MapMan bin assignment (PLAZA 5.0)
Identifier: 20.2.3.1
Parent bin: Cytoskeleton organisation > microfilament network > actin organisation

Genes assigned to this bin (1):
- Spipo29G0004800
